Organism: Mus musculus (translated from human by orthology)

Regulation collected from pathway and interaction resources:
1. Binding partners, no direction known: Cbfa2t3 [HINT, SPIKE; PMID 20116376]

Target: Zbtb47
Identifier: E9PZ11